One subsystem of EMBL GEMs Gaetbulibacter saemankumensis DSM 17032, a genome-scale metabolic model of Gaetbulibacter saemankumensis DSM 17032: 3 reactions and 1 gene.
The model file names no subsystems; reactions are grouped by the subsystem or pathway that their identifiers have in BiGG, VMH, KEGG or MetaCyc, so a group may be only a fragment of its pathway.

1. 3-oxoadipate enol-lactone hydrolase, EC 3.1.1.24
   H2O + 5-Oxo-4,5-dihydrofuran-2-acetate => H+ + 3-Oxoadipate  (cytosol)
   Genes: WP_027138276.1

2. Protocatechuate 3 4 dioxygenase, EC 1.13.11.3
   O2 + 3,4-Dihydroxybenzoate => 2 H+ + Cis,cis-Butadiene-1,2,4-tricarboxylate  (cytosol)

3. MUCCY kt, EC 5.5.1.2
   H+ + Cis,cis-Butadiene-1,2,4-tricarboxylate => 4-Carboxymuconolactone  (cytosol)

Subsystem: Aromatic Compounds Degradation, B Ketoadipate pathway